One subsystem of AGORA2 Dermacoccus nishinomiyaensis DSM 20448, a genome-scale metabolic model of Dermacoccus nishinomiyaensis DSM 20448, version 2.01: 10 reactions and 16 genes.

1. Carbamoyl-Phosphate Synthase (Glutamine-Hydrolysing), EC 6.3.5.5
   2 ATP + L-glutamine + H2O + Bicarbonate -> 2 ADP + Carbamoyl phosphate + L-glutamate + 2 H+ + phosphate  (cytosol)
   Genes: g.244937.CDS.1489
   Rhea 18636; KEGG R00575; MetaNetX MNXR96485

2. aspartate carbamoyltransferase, EC 2.1.3.2
   L-aspartate + Carbamoyl phosphate -> N-Carbamoyl-L-aspartate + H+ + phosphate  (cytosol)
   Genes: g.244937.CDS.1822
   Rhea 20016; KEGG R01397; MetaNetX MNXR96080

3. Dihydroorotase, EC 3.5.2.3
   (S)-dihydroorotate + H2O <-> N-Carbamoyl-L-aspartate + H+  (cytosol)
   Genes: g.244937.CDS.1640 or g.244937.CDS.1312
   Rhea 24299; KEGG R01993; MetaNetX MNXR97428

4. CTP Synthase (Glutamine), EC 6.3.4.2
   ATP + L-glutamine + H2O + UTP -> ADP + CTP + L-glutamate + 2 H+ + phosphate  (cytosol)
   Genes: g.244937.CDS.1489 or g.244937.CDS.1638
   Rhea 26429; KEGG R00573; MetaNetX MNXR96945

5. dihydoorotic acid dehydrogenase (quinone8), EC 1.3.5.2
   (S)-dihydroorotate + Ubiquinone-8 -> Orotate + Ubiquinol-8  (cytosol)
   Genes: (g.244937.CDS.1127 and g.244937.CDS.1000) or g.244937.CDS.2020
   MetaNetX MNXR68704

6. Orotidine-5-phosphate pyrophosphate phosphoribosyltransferase, EC 2.4.2.10
   Orotate + 5-Phospho-alpha-D-ribose 1-diphosphate -> Orotidine 5-phosphate + Diphosphate  (cytosol)
   Genes: g.244937.CDS.734 or g.244937.CDS.2635
   MetaNetX MNXR69599

7. Orotidine-5-Phosphate Decarboxylase, EC 4.1.1.23
   H+ + Orotidine 5-phosphate -> CO2 + UMP  (cytosol)
   Genes: g.244937.CDS.1714
   Rhea 11599; KEGG R00965; MetaNetX MNXR102190

8. dihydroorotic acid (menaquinone-8), EC 1.3.5.2
   (S)-dihydroorotate + Menaquinone 8 -> Menaquinol 8 + Orotate  (cytosol)
   Genes: (g.244937.CDS.1000 and g.244937.CDS.1127) or g.244937.CDS.2020
   MetaNetX MNXR26702

9. thymidine kinase GTPThymidine, EC 2.7.1.21
   GTP + Thymidine -> dTMP + GDP + H+  (cytosol)

10. yUMP synthetase, EC 4.2.1.70
   alpha-D-Ribose 5-phosphate + uracil <-> H2O + Pseudouridine 5-phosphate  (cytosol)
   Genes: (g.244937.CDS.877 and g.244937.CDS.1827) or unknown genes and g.244937.CDS.1404 and g.244937.CDS.1030 and g.244937.CDS.1282)
   MetaNetX MNXR70083

Genes: g.244937.CDS.1822, g.244937.CDS.1489, g.244937.CDS.1638, g.244937.CDS.1127, g.244937.CDS.1000, g.244937.CDS.2020, g.244937.CDS.1640, g.244937.CDS.1312, g.244937.CDS.1714, g.244937.CDS.734, g.244937.CDS.2635, g.244937.CDS.877, g.244937.CDS.1827, g.244937.CDS.1404, g.244937.CDS.1030, g.244937.CDS.1282

Subsystem: Pyrimidine synthesis